D-Amino acid metabolism - Chlorobaculum tepidum
KEGG pathway cte00470
Organism: Chlorobaculum tepidum (Prokaryotes > Bacteria > Chlorobiota > Chlorobaculum)
Projected from a reference pathway through KEGG orthologs, so not all of it need apply to this organism.
Class: Metabolism > Metabolism of other amino acids

## Reactions
- L-Alanine <=> D-Alanine (R00401, EC 5.1.1.1). Catalysed by alanine racemase: alr (CT1922).
- D-Alanine => D-Alanyl-D-alanine. ATP + 2 D-Alanine <=> ADP + Orthophosphate + D-Alanyl-D-alanine (R01150, EC 6.3.2.4). Catalysed by D-alanine-D-alanine ligase: ddl (CT1345).
- D-Glutamine => D-Glutamate. D-Glutamine + H2O <=> D-Glutamate + Ammonia (R01579, EC 3.5.1.2). Catalysed by phosphoribosylformylglycinamidine synthase subunit PurQ / glutaminase: purQ (CT1338).
- D-Glutamate => UDP-N-acetylmuramoyl-L-alanyl-D-glutamate. ATP + UDP-N-acetylmuramoyl-L-alanine + D-Glutamate <=> ADP + Orthophosphate + UDP-N-acetylmuramoyl-L-alanyl-D-glutamate (R02783, EC 6.3.2.9). Catalysed by UDP-N-acetylmuramoylalanine--D-glutamate ligase: murD (CT0036).
- L-Glutamate <=> D-Glutamate (R00260, EC 5.1.1.3). Catalysed by glutamate racemase: murI (CT0284).
- LL-2,6-Diaminoheptanedioate <=> meso-2,6-Diaminoheptanedioate (R02735, EC 5.1.1.7). Catalysed by diaminopimelate epimerase: dapF (CT2021).
- meso-2,6-Diaminoheptanedioate => L-Lysine. meso-2,6-Diaminoheptanedioate <=> L-Lysine + CO2 (R00451, EC 4.1.1.20). Catalysed by diaminopimelate decarboxylase: lysA (CT1371).
